MapMan bin: Protein homeostasis > ubiquitin-proteasome system > 26S proteasome > 20S core particle > assembly
Species: Spirodela polyrhiza
Database: MapMan bin assignment (MapMan store resource 545)
Identifier: 19.2.5.1.3
Parent bin: Protein homeostasis > ubiquitin-proteasome system > 26S proteasome > 20S core particle
Child terms with annotated genes: Protein homeostasis > ubiquitin-proteasome system > 26S proteasome > 20S core particle > assembly > PAC1-PAC2 assembly chaperone dimer (1); Protein homeostasis > ubiquitin-proteasome system > 26S proteasome > 20S core particle > assembly > PAC3-PAC4 assembly chaperone dimer (2); Protein homeostasis > ubiquitin-proteasome system > 26S proteasome > 20S core particle > assembly > assembly factor (UMP1) (1); Protein homeostasis > ubiquitin-proteasome system > 26S proteasome > 20S core particle > assembly > assembly factor (PA200) (1)

Protein homeostasis > ubiquitin-proteasome system > 26S proteasome > 20S core particle > assembly > PAC1-PAC2 assembly chaperone dimer (1):
- spipo0g0093700

Protein homeostasis > ubiquitin-proteasome system > 26S proteasome > 20S core particle > assembly > PAC3-PAC4 assembly chaperone dimer (2):
- spipo27g0014300
- spipo8g0055800

Protein homeostasis > ubiquitin-proteasome system > 26S proteasome > 20S core particle > assembly > assembly factor (UMP1) (1):
spipo8g0059400

Protein homeostasis > ubiquitin-proteasome system > 26S proteasome > 20S core particle > assembly > assembly factor (PA200) (1):
- spipo12g0021900
